23S rRNA modification in Aromatoleum aromaticum EbN1

Genome GCF_000025965.1 (Betaproteobacteria); 10 of 12 orthologous groups present.

- RlmE, 23S rRNA U2552 (ribose-2'-O)-methylase RlmE/FtsJ (COG0293; EC 2.1.1.166): EBN1_RS13600 (WP_011238537.1, 207 aa)
- RlmH, 23S rRNA pseudoU1915 N3-methylase RlmH (COG1576; EC 2.1.1.177): EBN1_RS11160 (WP_011238060.1, 156 aa)
- RlmJ, 23S rRNA A2030 N6-methylase RlmJ (COG2961; EC 2.1.1.266): EBN1_RS17520 (WP_011239310.1, 281 aa)
- RlmK, 23S rRNA G2069 N7-methylase RlmK or C1962 C5-methylase RlmI (COG1092; EC 2.1.1.264): EBN1_RS11125 (WP_011238053.1, 396 aa)
- RlmL, 23S rRNA G2445 N2-methylase RlmL (COG0116; EC 2.1.1.173): EBN1_RS04940 (WP_011236810.1, 386 aa)
- RlmM, 23S rRNA C2498 (ribose-2'-O)-methylase RlmM (COG2933; EC 2.1.1.186): EBN1_RS12710 (WP_011238364.1, 368 aa)
- RlmN, 23S rRNA A2503 and tRNA A37 adenine C2-methylase RlmN (COG0820; EC 2.1.1.192): EBN1_RS03515 (WP_011236529.1, 408 aa), EBN1_RS14295 (WP_041647372.1, 354 aa)
- RlhA, 23S rRNA C2501 and tRNA U34 5'-hydroxylation protein RlhA/YrrN/YrrO (COG0826): EBN1_RS06230 (WP_011237080.1, 337 aa), EBN1_RS07845 (WP_011237406.1, 448 aa), EBN1_RS10055 (WP_041647133.1, 298 aa), EBN1_RS10060 (WP_173361274.1, 337 aa), EBN1_RS14675 (WP_011238753.1, 344 aa)
- RluA, 23S rRNA- or tRNA-specific pseudouridine synthase RluA (COG0564; EC 5.4.99.28;EC 5.4.99.29): EBN1_RS13280 (WP_241762730.1, 320 aa), EBN1_RS15405 (WP_041646486.1, 319 aa)
- YhaM, 23S rRNA maturation 3'-5' exoribonuclease YhaM (COG3481): EBN1_RS01065 (WP_011236061.1, 711 aa), EBN1_RS06705 (WP_011237175.1, 604 aa), EBN1_RS07070 (WP_011237248.1, 623 aa)
Not found in this genome: RlmF (COG3129), MrnC (COG1939)
